Organism: Physcomitrium patens
Source: MapMan bin assignment (MapMan store resource 542)

Genes assigned to this bin (2):
- pp3c10_6970v3.1
- pp3c1_27360v3.1

MapMan bin: Lipid metabolism > sphingolipid metabolism > sphingolipid phosphorylation > sphingosine kinase
Identifier: 5.4.5.2
Parent bin: Lipid metabolism > sphingolipid metabolism > sphingolipid phosphorylation
